Glycerolipid metabolism - Clostridium neonatale
KEGG pathway cnn00561
Organism: Clostridium neonatale (Prokaryotes > Bacteria > Clostridia > Clostridium)
The steps and any description are KEGG's general ones. This genome's genes are matched to them by orthology.
Class: Metabolism > Lipid metabolism

Reactions
* 1-Acyl-sn-glycerol 3-phosphate => Phosphatidate. Phosphatidate + CoA <=> 1-Acyl-sn-glycerol 3-phosphate + Acyl-CoA (R02241, EC 2.3.1.51). Catalysed by 1-acyl-sn-glycerol-3-phosphate acyltransferase: CNEO_4578, CNEO_1012, CNEO_2609.
* Glycerol => sn-Glycerol 3-phosphate. ATP + Glycerol <=> ADP + sn-Glycerol 3-phosphate (R00847, EC 2.7.1.30). Catalysed by glycerol kinase: glpK (CNEO_1687).
* 1,2-Diacyl-sn-glycerol => Phosphatidate. ATP + 1,2-Diacyl-sn-glycerol <=> ADP + Phosphatidate (R02240, EC 2.7.1.107). Catalysed by diacylglycerol kinase (ATP): CNEO_3757.
* 1,2-Diacyl-sn-glycerol => 3-D-Glucosyl-1,2-diacylglycerol. UDP-glucose + 1,2-Diacyl-sn-glycerol <=> UDP + 3-D-Glucosyl-1,2-diacylglycerol (R02689, EC 2.4.1.315). Catalysed by processive 1,2-diacylglycerol beta-glucosyltransferase: CNEO_0536.
* 3-D-Glucosyl-1,2-diacylglycerol => Diglucosyldiacylglycerol. 3-D-Glucosyl-1,2-diacylglycerol + UDP-glucose <=> Diglucosyldiacylglycerol + UDP (R04377, EC 2.4.1.315). Catalysed by processive 1,2-diacylglycerol beta-glucosyltransferase: CNEO_0536.
* Digalactosyl-diacylglycerol => 1,2-Diacyl-3-beta-D-galactosyl-sn-glycerol. Digalactosyl-diacylglycerol + H2O <=> 1,2-Diacyl-3-beta-D-galactosyl-sn-glycerol + D-Galactose (R04470, EC 3.2.1.22). Catalysed by alpha-galactosidase: CNEO_4136, CNEO_0955, CNEO_2431.
* Glycerol <=> Glycerone. Glycerol + NAD+ <=> Glycerone + NADH + H+ (R01034, EC 1.1.1.6). Catalysed by glycerol dehydrogenase: gldA (CNEO_4163).
* D-Glyceraldehyde <=> D-Glycerate. D-Glyceraldehyde + NAD+ + H2O <=> D-Glycerate + NADH + H+ (R01752, EC 1.2.1.3). Catalysed by aldehyde dehydrogenase (NAD+): CNEO_2240, ald (CNEO_2737).
* D-Glycerate => 2-Phospho-D-glycerate. D-Glycerate + ATP <=> 2-Phospho-D-glycerate + ADP (R08572, EC 2.7.1.165). Catalysed by glycerate 2-kinase: glxK (CNEO_1534).
* Acyl-[acyl-carrier protein] => Acyl phosphate. Acyl-[acyl-carrier protein] + Orthophosphate <=> Acyl phosphate + Acyl-carrier protein (R12240, EC 2.3.1.274). Catalysed by phosphate acyltransferase: plsX (CNEO_3357).

Compounds on the reference map, across all species
UDP-glucose; Acyl-CoA; sn-Glycerol 3-phosphate; D-Glucose 1-phosphate; Glycerone phosphate; Glycerol; Fatty acid; Acyl-[acyl-carrier protein]; Glycerone; 3-Phospho-D-glycerate; D-Glycerate; Phosphatidate; Triacylglycerol; D-Glyceraldehyde; 2-Phospho-D-glycerate; 1,2-Diacyl-sn-glycerol; 1-Acyl-sn-glycerol 3-phosphate; 3-Hydroxypropanal; 1-Acylglycerol; Acyl phosphate; Propane-1,3-diol; 1,2-Diacyl-3-beta-D-galactosyl-sn-glycerol; 3-D-Glucosyl-1,2-diacylglycerol; 2-Acyl-3-O-(beta-D-galactosyl)-sn-glycerol; 1,2-Diacyl-3-[3-(alpha-D-N-acetylneuraminyl)-beta-D-galactosyl]-sn-glycerol; 3-beta-D-Galactosyl-sn-glycerol; Digalactosyl-diacylglycerol; Acyl1-monogalactosyl-diacylglycerol; Diglucosyldiacylglycerol; Glycerophosphoglycoglycerolipid; Lipoteichoic acid; 1,2-Diacyl-3-alpha-D-glucosyl-sn-glycerol; alpha-Kojibiosyldiacylglycerol; UDP-6-sulfoquinovose; Sulfoquinovosyldiacylglycerol; Glycerophosphoglycoglycerolipid; Lipoteichoic acid; 1,2-Diacyl-3-O-[beta-D-galactosyl-(1->6)-beta-D-galactosyl]-sn-glycerol

Related pathways
* Glycolysis / Gluconeogenesis; Fatty acid degradation; Glycerophospholipid metabolism
